Organism: Rubinisphaera brasiliensis DSM 5305, genome GCF_000165715.2 (Planctomycetota); 1 of 2 orthologous groups of one pathway present.

- AsnB, Asparagine synthetase B (glutamine-hydrolyzing) (COG0367; EC 6.3.5.4): PLABR_RS01865 (WP_013626740.1, 611 aa), PLABR_RS12465 (WP_013628803.1, 637 aa), PLABR_RS14305 (WP_013629158.1, 651 aa), PLABR_RS15420 (WP_013629376.1, 611 aa), PLABR_RS17255 (WP_013629743.1, 659 aa)
Not found in this genome: AsnA (COG2502)

Pathway or system: Asparagine biosynthesis.
